Organism: Aeromicrobium endophyticum. Proteins placed by automatic annotation (unreviewed entries).

Sub-pathway: L-homocysteine from S-adenosyl-L-homocysteine
Step 1 of 1: adenosylhomocysteinase (EC 3.13.2.1). Genes: ahcY (DX116_00470, A0A371P8D0)
  S-adenosyl-L-homocysteine + H2O = L-homocysteine + adenosine [RHEA:21708]

Pathway: L-homocysteine biosynthesis (amino-acid biosynthesis) in Aeromicrobium endophyticum.
